Glycine and Serine Metabolism in Nocardia harenae NBRC 108248
Subsystem of EMBL GEMs Nocardia harenae NBRC 108248, a genome-scale metabolic model of Nocardia harenae NBRC 108248. It holds 9 reactions and 10 genes.
The model file names no subsystems; reactions are grouped by the subsystem or pathway that their identifiers have in BiGG, VMH, KEGG or MetaCyc, so a group may be only a fragment of its pathway.

reaction | equation | compartment | EC | gene rule | PMID
DSERDHr: D-serine dehydrogenase | NADP+ + D-Serine <=> 2-Aminomalonate semialdehyde + H+ + NADPH | cytosol | - | WP_067653782.1 | -
LSERDHr: L-serine dehydrogenase | NADP+ + L-Serine <=> 2-Aminomalonate semialdehyde + H+ + NADPH | cytosol | 1.1.1.276 | WP_067653782.1 | -
GLYCK2: Glycerate kinase | ATP + (R)-Glycerate => D-Glycerate 2-phosphate + ADP + H+ | cytosol | 2.7.1.31 | WP_067660219.1 | -
PGCD: Phosphoglycerate dehydrogenase | 3-Phospho-D-glycerate + NAD+ => 3-Phosphohydroxypyruvate + H+ + NADH | cytosol | 1.1.1.95 | WP_067658598.1 | -
PSERT: Phosphoserine transaminase | 3-Phosphohydroxypyruvate + L-Glutamate => 2-Oxoglutarate + O-Phospho-L-serine | cytosol | 2.6.1.52 | WP_067647120.1 | -
PSP_L: Phosphoserine phosphatase (L-serine) | H2O + O-Phospho-L-serine => Phosphate + L-Serine | cytosol | 3.1.3.3 | WP_067654148.1 or WP_067658433.1 | -
GHMT2r: Glycine hydroxymethyltransferase, reversible | L-Serine + 5,6,7,8-Tetrahydrofolate <=> Glycine + H2O + 5,10-Methylenetetrahydrofolate | cytosol | 2.1.2.1 | WP_084505500.1 | -
SERD_L: L-serine deaminase | L-Serine => Ammonium + Pyruvate | cytosol | 4.3.1.19 | WP_084505660.1 | -
THRD: L-threonine dehydrogenase | NAD+ + L-Threonine => L-2-Amino-3-oxobutanoate + H+ + NADH | cytosol | 1.1.1.103 | WP_067651880.1 or WP_067658038.1 | -